Organism: Arabidopsis thaliana
Source: MapMan bin assignment (MapMan store resource 532)

Genes assigned to this bin (1):
- GC1

MapMan bin: Vesicle trafficking > multi-pathway trafficking regulation > vesicle tethering > Golgin-mediated tethering > golgin (GC1)
Identifier: 22.5.2.10.3
Parent bin: Vesicle trafficking > multi-pathway trafficking regulation > vesicle tethering > Golgin-mediated tethering
